Organism: Brassica rapa
Source: MapMan bin assignment (PLAZA 5.0)

Genes assigned to this bin (9):
BraA03t11209Z, BraA04t15900Z, BraA06t24253Z, BraA06t27752Z, BraA07t30142Z, BraA08t34352Z, BraA08t35109Z, BraA09t40682Z, BraA09t41557Z

MapMan bin: RNA biosynthesis > transcriptional regulation > transcription factor (BBR/BPC)
Identifier: 15.5.32
Parent bin: RNA biosynthesis > transcriptional regulation
